# Lipid metabolism > fatty acid biosynthesis > acetyl-CoA carboxylation > polymeric acetyl-CoA carboxylase complex

Organism: Amborella trichopoda
Source: MapMan bin assignment (PLAZA 5.0)

Lipid metabolism > fatty acid biosynthesis > acetyl-CoA carboxylation > polymeric acetyl-CoA carboxylase complex > carboxyltransferase subunit alpha (2):
- ATR0680G246
- ATR0618G266

Lipid metabolism > fatty acid biosynthesis > acetyl-CoA carboxylation > polymeric acetyl-CoA carboxylase complex > BC-BCCP-BADC subcomplex (6):
ATR0064G004, ATR0215G023, ATR0307G055, ATR0594G024, ATR0626G336, ATR1156G063

Identifier: 5.1.3.2
Parent bin: Lipid metabolism > fatty acid biosynthesis > acetyl-CoA carboxylation
Child terms with annotated genes: Lipid metabolism > fatty acid biosynthesis > acetyl-CoA carboxylation > polymeric acetyl-CoA carboxylase complex > carboxyltransferase subunit alpha (2); Lipid metabolism > fatty acid biosynthesis > acetyl-CoA carboxylation > polymeric acetyl-CoA carboxylase complex > BC-BCCP-BADC subcomplex (6)
